# Vitamin B6 metabolism - Bartonella vinsonii subsp. berkhoffii
KEGG pathway bvn00750
Organism: Bartonella vinsonii subsp. berkhoffii (Prokaryotes > Bacteria > Alphaproteobacteria > Bartonella)
The steps and any description are KEGG's general ones. This genome's genes are matched to them by orthology.
Class: Metabolism > Metabolism of cofactors and vitamins

[Pyridoxal phosphate biosynthesis, erythrose-4P => pyridoxal-P (module M00124, partly present)]
1. D-Erythrose 4-phosphate <=> 4-Phospho-D-erythronate. Reaction R01825. No gene is listed for this step.
2. 4-Phospho-D-erythronate <=> 2-Oxo-3-hydroxy-4-phosphobutanoate. Reaction R04210. No gene is listed for this step.
3. 2-Oxo-3-hydroxy-4-phosphobutanoate <=> O-Phospho-4-hydroxy-L-threonine. O-Phospho-4-hydroxy-L-threonine + 2-Oxoglutarate <=> 2-Oxo-3-hydroxy-4-phosphobutanoate + L-Glutamate (R05085, EC 2.6.1.52). Catalysed by phosphoserine aminotransferase: serC (BVwin_02760).
4. O-Phospho-4-hydroxy-L-threonine => 2-Amino-3-oxo-4-phosphonooxybutyrate. O-Phospho-4-hydroxy-L-threonine + NAD+ <=> 2-Amino-3-oxo-4-phosphonooxybutyrate + NADH + H+ (R05681, EC 1.1.1.262). Catalysed by 4-hydroxythreonine-4-phosphate dehydrogenase: pdxA (BVwin_04780).
5. 2-Amino-3-oxo-4-phosphonooxybutyrate => 3-Amino-2-oxopropyl phosphate. 2-Amino-3-oxo-4-phosphonooxybutyrate <=> 3-Amino-2-oxopropyl phosphate + CO2 (R07406, EC 1.1.1.262). Catalysed by 4-hydroxythreonine-4-phosphate dehydrogenase: pdxA.
6. 3-Amino-2-oxopropyl phosphate => Pyridoxine phosphate. 3-Amino-2-oxopropyl phosphate + 1-Deoxy-D-xylulose 5-phosphate <=> Pyridoxine phosphate + Orthophosphate + 2 H2O (R05838, EC 2.6.99.2). Catalysed by pyridoxine 5-phosphate synthase: pdxJ (BVwin_06310).
7. Pyridoxine phosphate => Pyridoxal phosphate. Pyridoxine phosphate + Oxygen <=> Hydrogen peroxide + Pyridoxal phosphate (R00278, EC 1.4.3.5). Catalysed by pyridoxamine 5'-phosphate oxidase: pdxH (BVwin_03270).

[Further reactions]
O-Phospho-4-hydroxy-L-threonine => 4-Hydroxy-L-threonine. O-Phospho-4-hydroxy-L-threonine + H2O <=> 4-Hydroxy-L-threonine + Orthophosphate (R05086, EC 4.2.3.1). Catalysed by threonine synthase: thrC (BVwin_03460).
Pyridoxine <=> Pyridoxal. Pyridoxine + Oxygen <=> Pyridoxal + Hydrogen peroxide (R01711, EC 1.4.3.5). Catalysed by pyridoxamine 5'-phosphate oxidase: pdxH.
Pyridoxamine phosphate => Pyridoxal phosphate. Pyridoxamine phosphate + H2O + Oxygen <=> Pyridoxal phosphate + Ammonia + Hydrogen peroxide (R00277, EC 1.4.3.5). Catalysed by pyridoxamine 5'-phosphate oxidase: pdxH.
Pyridoxamine <=> Pyridoxal. Pyridoxamine + H2O + Oxygen <=> Pyridoxal + Ammonia + Hydrogen peroxide (R01710, EC 1.4.3.5). Catalysed by pyridoxamine 5'-phosphate oxidase: pdxH.
